Organism: Cyprinus carpio carpio. Proteins placed by automatic annotation (unreviewed entries).

Other members. Genes: ENSCCRG00000029242.2 (A0A8C1DS84)

Pathway: L-homocysteine biosynthesis (amino-acid biosynthesis) in Cyprinus carpio carpio.
